Organism: Ananas comosus
Source: MapMan bin assignment (PLAZA 5.0)

Genes assigned to this bin (1):
- LOC109727538 (RNA polymerase II transcription factor B subunit 2)

MapMan bin: RNA biosynthesis > RNA polymerase II-dependent transcription > transcription initiation > TFIIh basal transcription factor complex > core module > component TFB2
Identifier: 15.3.3.5.1.5
Parent bin: RNA biosynthesis > RNA polymerase II-dependent transcription > transcription initiation > TFIIh basal transcription factor complex > core module
